Pathway: Cysteine and methionine metabolism - Lactuca sativa (garden lettuce)
KEGG pathway lsv00270
Organism: Lactuca sativa (garden lettuce) (Eukaryotes > Plants > Eudicots > Daisy family)
Genes are placed on KEGG's reference pathway by orthology. The organism may not use every step.
Class: Metabolism > Amino acid metabolism

Cysteine and methionine are sulfur-containing amino acids. Cysteine is synthesized from serine through different pathways in different organism groups. In bacteria and plants, cysteine is converted from serine (via acetylserine) by transfer of hydrogen sulfide. In animals, methionine-derived homocysteine is used as sulfur source and its condensation product with serine (cystathionine) is converted to cysteine. Cysteine is metabolized to pyruvate in multiple routes. Methionine is an essential amino acid, which animals cannot synthesize. In bacteria and plants, methionine is synthesized from aspartate. S-Adenosylmethionine (SAM), synthesized from methionine and ATP, is a methyl group donor in many important transfer reactions including DNA methylation for regulation of gene expression. SAM may also be used to regenerate methionine in the methionine salvage pathway.

## Methionine salvage pathway (module M00034, complete in this genome)
1) L-Methionine => S-Adenosyl-L-methionine. Orthophosphate + Diphosphate + S-Adenosyl-L-methionine <=> ATP + L-Methionine + H2O (R00177, EC 2.5.1.6). Catalysed by S-adenosylmethionine synthetase: LOC111893008 (111893008), LOC111894057 (111894057), LOC111916361 (111916361), LOC111914201 (111914201), LOC111880479 (111880479).
2) S-Adenosyl-L-methionine => S-Adenosylmethioninamine. S-Adenosyl-L-methionine + H+ <=> S-Adenosylmethioninamine + CO2 (R00178, EC 4.1.1.50). Catalysed by S-adenosylmethionine decarboxylase: 111910454, 111914047, 111876661, BUD2 (111885081), 111885104.
3) S-Adenosylmethioninamine => 5'-Methylthioadenosine. S-Adenosylmethioninamine + Putrescine <=> 5'-Methylthioadenosine + Spermidine (R01920, EC 2.5.1.16). Catalysed by spermidine synthase: 111888877, 111918009, 111913711, 111903682, 111876315.
4) 5'-Methylthioadenosine => 5-Methylthio-D-ribose. 5'-Methylthioadenosine + H2O <=> Adenine + 5-Methylthio-D-ribose (R01401, EC 3.2.2.16). Catalysed by 5'-methylthioadenosine nucleosidase: LOC111884303 (111884303), LOC111886116 (111886116).
5) 5-Methylthio-D-ribose => S-Methyl-5-thio-D-ribose 1-phosphate. ATP + 5-Methylthio-D-ribose <=> ADP + S-Methyl-5-thio-D-ribose 1-phosphate (R04143, EC 2.7.1.100). Catalysed by 5-methylthioribose kinase: LOC111877025 (111877025), LOC111877034 (111877034).
6) S-Methyl-5-thio-D-ribose 1-phosphate <=> S-Methyl-5-thio-D-ribulose 1-phosphate (R04420, EC 5.3.1.23). Catalysed by methylthioribose-1-phosphate isomerase: LOC111892610 (111892610), 111893438, LOC111910625 (111910625), LOC111879539 (111879539), LOC111897967 (111897967), LOC111902555 (111902555), MYB36 (111879582), LOC111905674 (111905674).
7) S-Methyl-5-thio-D-ribulose 1-phosphate => 2,3-Diketo-5-methylthiopentyl-1-phosphate. S-Methyl-5-thio-D-ribulose 1-phosphate <=> 2,3-Diketo-5-methylthiopentyl-1-phosphate + H2O (R07392, EC 4.2.1.109). Catalysed by methylthioribulose 1-phosphate dehydratase / enolase-phosphatase E1: 111898422, 111916909.
8) 2,3-Diketo-5-methylthiopentyl-1-phosphate => 2-Hydroxy-3-keto-5-methylthiopentenyl-1-phosphate. Reaction R07393. No gene is listed for this step.
9) 2-Hydroxy-3-keto-5-methylthiopentenyl-1-phosphate => 1,2-Dihydroxy-5-(methylthio)pent-1-en-3-one. Reaction R07394. No gene is listed for this step.
  Alternative to steps 8-9: 2,3-Diketo-5-methylthiopentyl-1-phosphate => 1,2-Dihydroxy-5-(methylthio)pent-1-en-3-one. 2,3-Diketo-5-methylthiopentyl-1-phosphate + H2O <=> 1,2-Dihydroxy-5-(methylthio)pent-1-en-3-one + Orthophosphate (R07395, EC 3.1.3.77). Catalysed by methylthioribulose 1-phosphate dehydratase / enolase-phosphatase E1: 111898422, 111916909.
10) 1,2-Dihydroxy-5-(methylthio)pent-1-en-3-one => 4-Methylthio-2-oxobutanoic acid. 1,2-Dihydroxy-5-(methylthio)pent-1-en-3-one + Oxygen <=> 4-Methylthio-2-oxobutanoic acid + Formate (R07364, EC 1.13.11.54). Catalysed by 1,2-dihydroxy-3-keto-5-methylthiopentene dioxygenase: ARD4 (111908740), LOC111909375 (111909375).
11) 4-Methylthio-2-oxobutanoic acid => L-Methionine. 4-Methylthio-2-oxobutanoic acid + L-Glutamate <=> L-Methionine + 2-Oxoglutarate (R07396, EC 2.6.1.5). Catalysed by tyrosine aminotransferase: LOC111919969 (111919969), LOC111906702 (111906702), LOC111906715 (111906715), LOC111906716 (111906716), LOC111906717 (111906717), LOC111916900 (111916900), LOC111884400 (111884400). Alternatively: L-Glutamine + 4-Methylthio-2-oxobutanoic acid <=> 2-Oxoglutaramate + L-Methionine (R12507, EC 2.6.1.117). Catalysed by L-glutamine---4-(methylsulfanyl)-2-oxobutanoate aminotransferase: LOC111877416 (111877416).

## Methionine biosynthesis, aspartate => homoserine => methionine (module M00017, complete in this genome)
1) L-Aspartate => 4-Phospho-L-aspartate. ATP + L-Aspartate <=> ADP + 4-Phospho-L-aspartate (R00480, EC 2.7.2.4). Catalysed by aspartate kinase: LOC111888682 (111888682), LOC111917006 (111917006); bifunctional aspartokinase / homoserine dehydrogenase 1: LOC111877761 (111877761).
2) 4-Phospho-L-aspartate => L-Aspartate 4-semialdehyde. L-Aspartate 4-semialdehyde + Orthophosphate + NADP+ <=> 4-Phospho-L-aspartate + NADPH + H+ (R02291, EC 1.2.1.11). Catalysed by aspartate-semialdehyde dehydrogenase: 111904375.
3) L-Aspartate 4-semialdehyde <=> L-Homoserine. L-Homoserine + NAD+ <=> L-Aspartate 4-semialdehyde + NADH + H+ (R01773, EC 1.1.1.3). Catalysed by bifunctional aspartokinase / homoserine dehydrogenase 1: LOC111877761. Alternatively: L-Homoserine + NADP+ <=> L-Aspartate 4-semialdehyde + NADPH + H+ (R01775, EC 1.1.1.3). Catalysed by bifunctional aspartokinase / homoserine dehydrogenase 1: LOC111877761.
4) L-Homoserine <=> O-Succinyl-L-homoserine. Reaction R01777. No gene is listed for this step.
5) O-Succinyl-L-homoserine => L-Cystathionine. O-Succinyl-L-homoserine + L-Cysteine <=> L-Cystathionine + Succinate (R03260, EC 2.5.1.48). Catalysed by cystathionine gamma-synthase: MTO1 (111893968).
6) From the product of step 3: L-Homoserine => O-Phospho-L-homoserine. ATP + L-Homoserine <=> ADP + O-Phospho-L-homoserine (R01771, EC 2.7.1.39). Catalysed by homoserine kinase: LOC111899676 (111899676), LOC111910590 (111910590).
7) O-Phospho-L-homoserine => L-Cystathionine. O-Phospho-L-homoserine + L-Cysteine <=> L-Cystathionine + Orthophosphate (R13363, EC 2.5.1.160). Catalysed by plant cystathionine gamma-synthase: MTO1.
8) L-Cystathionine => L-Homocysteine. L-Cystathionine + H2O <=> L-Homocysteine + Ammonia + Pyruvate (R01286, EC 4.4.1.13). Catalysed by cysteine-S-conjugate beta-lyase: CBL (111889251).
9) L-Homocysteine => L-Methionine. 5-Methyltetrahydropteroyltri-L-glutamate + L-Homocysteine <=> Tetrahydropteroyltri-L-glutamate + L-Methionine (R04405, EC 2.1.1.14). Catalysed by 5-methyltetrahydropteroyltriglutamate--homocysteine methyltransferase: LOC111899781 (111899781), LOC111899782 (111899782), LOC111916594 (111916594), LOC111887445 (111887445).

## Ethylene biosynthesis, methionine => ethylene (module M00368, complete in this genome)
1) L-Methionine => S-Adenosyl-L-methionine. Reaction R00177 (LOC111893008, LOC111894057, LOC111916361, LOC111914201, LOC111880479), as in step 1 of module M00034.
2) S-Adenosyl-L-methionine => 1-Aminocyclopropane-1-carboxylate. S-Adenosyl-L-methionine <=> 1-Aminocyclopropane-1-carboxylate + 5'-Methylthioadenosine (R00179, EC 4.4.1.14). Catalysed by 1-aminocyclopropane-1-carboxylate synthase: LOC111894665 (111894665), LOC111892562 (111892562), LOC111910693 (111910693), ACS5 (111900308), ACS9 (111912966); 1-aminocyclopropane-1-carboxylate synthase 1/2/6: LOC111900984 (111900984), ACS1 (111878569), LOC111886468 (111886468).
3) 1-Aminocyclopropane-1-carboxylate => Ethylene. 1-Aminocyclopropane-1-carboxylate + Ascorbate + Oxygen <=> Ethylene + Cyanide ion + Dehydroascorbate + CO2 + 2 H2O (R07214, EC 1.14.17.4). Catalysed by aminocyclopropanecarboxylate oxidase: 111890969, 111921123, 111904962, 111905714, 111878839, 111879600, 111879601, 111879602.

## Cysteine biosynthesis, serine => cysteine (module M00021, complete in this genome)
1) L-Serine <=> O-Acetyl-L-serine. L-Serine + Acetyl-CoA <=> O-Acetyl-L-serine + CoA (R00586, EC 2.3.1.30). Catalysed by serine O-acetyltransferase: LOC111888140 (111888140), LOC111898706 (111898706), LOC111892647 (111892647), LOC111902248 (111902248), LOC111902547 (111902547), LOC111906855 (111906855).
2) O-Acetyl-L-serine + Hydrogen sulfide => L-Cysteine. O-Acetyl-L-serine + Hydrogen sulfide <=> L-Cysteine + Acetate (R00897, EC 2.5.1.47). Catalysed by cysteine synthase: 111890748, 111902253, 111916528, 111881600; L-3-cyanoalanine synthase/ cysteine synthase: CYSC1 (111902665).

## Methionine degradation (module M00035, partly present)
1) L-Methionine => S-Adenosyl-L-methionine. Reaction R00177 (LOC111893008, LOC111894057, LOC111916361, LOC111914201, LOC111880479), as in step 1 of module M00034.
2) S-Adenosyl-L-methionine => S-Adenosyl-L-homocysteine. S-Adenosyl-L-methionine + DNA cytosine <=> S-Adenosyl-L-homocysteine + 5-Methylcytosine in DNA (R04858, EC 2.1.1.37). Catalysed by DNA (cytosine-5)-methyltransferase 1: 111891835, 111905319, 111876994, 111878393, CMT3 (111887753); DNA (cytosine-5)-methyltransferase 3: LOC111884521 (111884521).
3) S-Adenosyl-L-homocysteine => L-Homocysteine. S-Adenosyl-L-homocysteine + H2O <=> Adenosine + L-Homocysteine (R00192, EC 3.13.2.1). Catalysed by adenosylhomocysteinase: 111896942, 111912064, 111905147.
4) L-Serine + L-Homocysteine => L-Cystathionine. Reaction R01290. No gene is listed for this step.

## Further reactions
  L-Methionine => Methanethiol. L-Methionine + H2O <=> Methanethiol + Ammonia + 2-Oxobutanoate (R00654, EC 4.4.1.11). Catalysed by methionine-gamma-lyase: 111919006, 111919214, 111919222.
  L-Methionine => 4-Methylthio-2-oxobutanoic acid. L-Methionine + Indolepyruvate <=> 4-Methylthio-2-oxobutanoic acid + L-Tryptophan (R12055, EC 2.6.1.-). Catalysed by aromatic aminotransferase: 111877162.
  S-Adenosyl-L-methionine => Nicotianamine + 5'-Methylthioadenosine. 3 S-Adenosyl-L-methionine <=> 3 5'-Methylthioadenosine + Nicotianamine (R00075, EC 2.5.1.43). Catalysed by nicotianamine synthase: LOC111878037 (111878037), LOC111878402 (111878402), LOC111878404 (111878404), LOC111878908 (111878908).
  1,2-Dihydroxy-5-(methylthio)pent-1-en-3-one => 3-(Methylthio)propanoate. 1,2-Dihydroxy-5-(methylthio)pent-1-en-3-one + Oxygen <=> 3-(Methylthio)propanoate + Formate + CO (R07363, EC 1.13.11.53). Catalysed by 1,2-dihydroxy-3-keto-5-methylthiopentene dioxygenase: ARD4, LOC111909375.
  L-Homocysteine => L-Methionine. S-Methyl-L-methionine + L-Homocysteine <=> 2 L-Methionine (R11063, EC 2.1.1.10). Catalysed by homocysteine S-methyltransferase: LOC111899138 (111899138), HMT-1 (111894472), LOC111921674 (111921674).
  O-Acetyl-L-homoserine => L-Homocysteine. O-Acetyl-L-homoserine + Thiosulfate + Thioredoxin + H+ <=> L-Homocysteine + Sulfite + Thioredoxin disulfide + Acetate (R02026). Catalysed by cystathionine gamma-synthase: MTO1.
  O-Acetyl-L-homoserine => L-Cystathionine. O-Acetyl-L-homoserine + L-Cysteine <=> L-Cystathionine + Acetate (R03217, EC 2.5.1.48). Catalysed by cystathionine gamma-synthase: MTO1.
  O-Succinyl-L-homoserine => 2-Oxobutanoate. O-Succinyl-L-homoserine + H2O <=> 2-Oxobutanoate + Succinate + Ammonia (R00999, EC 2.5.1.48). Catalysed by cystathionine gamma-synthase: MTO1.
  2-Oxobutanoate <=> (S)-2-Aminobutanoate. (S)-2-Aminobutanoate + 2-Oxoglutarate <=> 2-Oxobutanoate + L-Glutamate (R10991, EC 2.6.1.42). Catalysed by branched-chain amino acid aminotransferase: 111894747, 111913043, 111911663.
  (S)-2-Aminobutanoate => gamma-L-Glutamyl-L-2-aminobutyrate. ATP + L-Glutamate + (S)-2-Aminobutanoate <=> ADP + Orthophosphate + gamma-L-Glutamyl-L-2-aminobutyrate (R10993, EC 6.3.2.2). Catalysed by glutamate---cysteine ligase: GSH1 (111909725).
  gamma-L-Glutamyl-L-2-aminobutyrate => Ophthalmate. ATP + gamma-L-Glutamyl-L-2-aminobutyrate + Glycine <=> ADP + Orthophosphate + Ophthalmate (R10994, EC 6.3.2.3). Catalysed by glutathione synthase: GSH2 (111909669).
  2-Oxobutanoate <=> (S)-2-Aminobutanoate. L-Alanine + 2-Oxobutanoate <=> Pyruvate + (S)-2-Aminobutanoate (R10992, EC 2.6.1.44). Catalysed by alanine-glyoxylate transaminase / (R)-3-amino-2-methylpropionate-pyruvate transaminase: LOC111896211 (111896211), LOC111920617 (111920617), LOC111918915 (111918915).
  O-Succinyl-L-homoserine => L-Homocysteine. O-Succinyl-L-homoserine + Hydrogen sulfide <=> L-Homocysteine + Succinate (R01288, EC 2.5.1.48). Catalysed by cystathionine gamma-synthase: MTO1.
  L-Cysteine <=> Pyruvate. L-Cysteine + H2O <=> Hydrogen sulfide + Pyruvate + Ammonia (R00782, EC 4.4.1.13, 4.4.1.28). Catalysed by cysteine-S-conjugate beta-lyase: CBL; L-cysteine desulfhydrase: 111915341, LCD (111908772).
  3-Sulfino-L-alanine => 3-Sulfinylpyruvate. 3-Sulfino-L-alanine + 2-Oxoglutarate <=> 3-Sulfinylpyruvate + L-Glutamate (R02619, EC 2.6.1.1). Catalysed by aspartate aminotransferase, chloroplastic: ASP5 (111895160); aspartate aminotransferase, cytoplasmic: 111918610, ASP3 (111885869); aspartate aminotransferase, mitochondrial: ASP1 (111914645).
  Mercaptopyruvate => 3-Mercaptolactate. 3-Mercaptolactate + NAD+ <=> Mercaptopyruvate + NADH + H+ (R03104, EC 1.1.1.27). Catalysed by L-lactate dehydrogenase: LOC111886876 (111886876), LOC111892866 (111892866).
  Mercaptopyruvate => Pyruvate. Mercaptopyruvate + Thioredoxin <=> Hydrogen sulfide + Pyruvate + Thioredoxin disulfide (R03105, EC 2.8.1.2). Catalysed by thiosulfate/3-mercaptopyruvate sulfurtransferase: MST1 (111884958).
  L-Cysteine <=> Mercaptopyruvate. L-Cysteine + 2-Oxoglutarate <=> Mercaptopyruvate + Glutamate (R00896, EC 2.6.1.1). Catalysed by aspartate aminotransferase, chloroplastic: ASP5; aspartate aminotransferase, cytoplasmic: 111918610, ASP3; aspartate aminotransferase, mitochondrial: ASP1.
  L-Cysteate <=> 3-Sulfopyruvate. L-Cysteate + 2-Oxoglutarate <=> 3-Sulfopyruvate + L-Glutamate (R02433, EC 2.6.1.1). Catalysed by aspartate aminotransferase, chloroplastic: ASP5; aspartate aminotransferase, cytoplasmic: 111918610, ASP3; aspartate aminotransferase, mitochondrial: ASP1.
  D-Cysteine => Pyruvate. D-Cysteine + H2O <=> Hydrogen sulfide + Ammonia + Pyruvate (R01874, EC 4.4.1.15). Catalysed by D-cysteine desulfhydrase: D-CDES (111903024), LOC111877541 (111877541).
  L-Cystine => Thiocysteine. L-Cystine + H2O <=> Pyruvate + Ammonia + Thiocysteine (R02408, EC 4.4.1.13). Catalysed by cysteine-S-conjugate beta-lyase: CBL.
  O-Phospho-L-serine <=> 3-Phosphonooxypyruvate. O-Phospho-L-serine + 2-Oxoglutarate <=> 3-Phosphonooxypyruvate + L-Glutamate (R04173, EC 2.6.1.52). Catalysed by phosphoserine aminotransferase: 111911123.
  3-Phosphonooxypyruvate <=> 3-Phospho-D-glycerate. 3-Phospho-D-glycerate + NAD+ <=> 3-Phosphonooxypyruvate + NADH + H+ (R01513, EC 1.1.1.95). Catalysed by D-3-phosphoglycerate dehydrogenase / 2-oxoglutarate reductase: 111913909, 111877306.
  O-Phospho-L-serine => L-Cysteine. O-Phospho-L-serine + Hydrogen sulfide <=> L-Cysteine + Orthophosphate (R07274, EC 2.5.1.47). Catalysed by cysteine synthase: 111890748, 111902253, 111916528, 111881600.
  (2R)-3-Sulfolactate <=> 3-Sulfopyruvate. (2R)-3-Sulfolactate + NAD+ <=> 3-Sulfopyruvate + NADH + H+ (R07136, EC 1.1.1.37). Catalysed by malate dehydrogenase: 111896027, 111883301; malate dehydrogenase: LOC111921241 (111921241), MMDH1 (111919992), LOC111877758 (111877758), LOC111881009 (111881009), LOC111885116 (111885116).

## Compounds on the reference map, across all species
S-Adenosyl-L-methionine; S-Adenosyl-L-homocysteine; Pyruvate; L-Alanine; L-Aspartate; Glutathione; Sulfate; L-Serine; L-Methionine; Sulfite; L-Cysteine; 2-Oxobutanoate; L-Homocysteine; 5'-Methylthioadenosine; 3-Phospho-D-glycerate; L-Homoserine; Hydrogen sulfide; Methanethiol; L-Aspartate 4-semialdehyde; L-Cystine; L-Cysteate; 3-Sulfino-L-alanine; D-Cysteine; Mercaptopyruvate; O-Acetyl-L-serine; O-Phospho-L-serine; O-Acetyl-L-homoserine; O-Phospho-L-homoserine; O-Succinyl-L-homoserine; S-Adenosylmethioninamine; 4-Methylthio-2-oxobutanoic acid; 1-Aminocyclopropane-1-carboxylate; L-Homocystine; Thiocysteine; Dehydroalanine; L-Cystathionine; (S)-2-Aminobutanoate; L-Methionine S-oxide; 4-Phospho-L-aspartate; 5-Methylthio-D-ribose; N-Formylmethionine; 3-Phosphonooxypyruvate; S-Inosyl-L-homocysteine; S-Ribosyl-L-homocysteine; S-Methyl-5-thio-D-ribose 1-phosphate; S-Methyl-5-thio-D-ribulose 1-phosphate; Nicotianamine; Aminoacyl-L-methionine; S-Glutathionyl-L-cysteine; 3-Sulfinylpyruvate; 3-Sulfopyruvate; 3-Mercaptolactate; S-Sulfo-L-cysteine; Ethylene; 3-(Methylthio)propanoate; Sulfur dioxide; 1-Deoxy-D-xylulose 5-phosphate; HSO3-; (S)-3-Sulfolactate; (2R)-3-Sulfolactate; 1,2-Dihydroxy-5-(methylthio)pent-1-en-3-one; 2,3-Diketo-5-methylthiopentyl-1-phosphate; 2-Hydroxy-3-keto-5-methylthiopentenyl-1-phosphate; N-Acyl-L-homoserine lactone; 5'-S-Methyl-5'-thioinosine; gamma-L-Glutamyl-L-2-aminobutyrate; Ophthalmate; S-Methyl-1-thio-D-xylulose 5-phosphate

## Modules complete in this genome
  Cysteine biosynthesis, serine => cysteine (M00021)
  Ethylene biosynthesis, methionine => ethylene (M00368)
  Methionine salvage pathway (M00034)
  Methionine biosynthesis, aspartate => homoserine => methionine (M00017)

## Related pathways
  Glycolysis / Gluconeogenesis; Alanine, aspartate and glutamate metabolism; Glycine, serine and threonine metabolism; Valine, leucine and isoleucine biosynthesis; Taurine and hypotaurine metabolism; Glutathione metabolism; Pyruvate metabolism; Propanoate metabolism; Pantothenate and CoA biosynthesis; Terpenoid backbone biosynthesis; Sulfur metabolism
